# Protein biosynthesis > organelle machinery > mitochondrial ribosome > small ribosomal subunit proteome > component mtRPS15

Organism: Citrus clementina
Source: MapMan bin assignment (PLAZA 5.0)

Genes assigned to this bin (1):
- LOC18035934 (rho GTPase-activating protein gacU)

Identifier: 17.7.1.2.13
Parent bin: Protein biosynthesis > organelle machinery > mitochondrial ribosome > small ribosomal subunit proteome
